Organism: Mus musculus (translated from human by orthology)

Regulation collected from pathway and interaction resources:
Eya1 (Protein phosphatase EYA1) activates [this gene product] [SPIKE; PMID 12874121]
Fgfr1 (Fibroblast growth factor receptor 1) acts on [this gene product] [CellCall, HPRD, PhosphoPoint, Wang; PMID 8663044]
Fgfr2 acts on [this gene product] [CellCall, CellPhoneDB, DIP, HPRD, PhosphoPoint, Wang; PMID 8663044]
Fgfr3 acts on [this gene product] [CellCall, HPRD, PhosphoPoint, Wang; PMID 8663044]
Fgfr4 acts on [this gene product] [CellCall, HPRD, PhosphoPoint, Wang; PMID 8663044]
Six1 (Homeobox protein SIX1) activates [this gene product] [SPIKE; PMID 12874121]
Signalling regulators without a cited paper, each inhibits [this gene product]: Mapk1, Mapk3, Src [Wang]
Gata4 (Transcription factor GATA-4) induces transcription of [this gene product] [ExTRI, NTNU.Curated, TFactS; PMID 10358083, 15082719]
Lef1 (Lymphoid enhancer-binding factor 1) induces transcription of [this gene product] [Pavlidis2021; PMID 12502739]
Runx2 (Runt-related transcription factor 2) induces transcription of [this gene product] [ExTRI, NTNU.Curated; PMID 15136142]
Sox2 represses transcription of [this gene product] [ExTRI, NTNU.Curated, PAZAR, TFactS, DoRothEA confidence D; PMID 15082719]
Sox3 represses transcription of [this gene product] [ExTRI, NTNU.Curated; PMID 23469052]
Sox6 (Transcription factor SOX-6) represses transcription of [this gene product] [ExTRI, NTNU.Curated; PMID 11504872]
Sox7 (Transcription factor SOX-7) induces transcription of [this gene product] [ExTRI, NTNU.Curated, TFactS; PMID 15082719]
Transcription factors without a cited paper, each regulates transcription of [this gene product]: Esr1 [KEGG, PAZAR, DoRothEA confidence D]
Binding partners, no direction known: Ebna1bp2 [HPRD, Lit-BM-17; PMID 11438656]

Target: Fgf3
Identifier: D3YWD4